One subsystem of EMBL GEMs Hymenobacter roseosalivarius DSM 11622, a genome-scale metabolic model of Hymenobacter roseosalivarius DSM 11622: 77 reactions and 5 genes.
The model file names no subsystems; reactions are grouped by the subsystem or pathway that their identifiers have in BiGG, VMH, KEGG or MetaCyc, so a group may be only a fragment of its pathway.

1. 4-hydroxy-benzyl alcohol transport via diffusion (extracellular to periplasm)
   4-Hydroxy-benzyl alcohol [extracellular space] <-> 4-Hydroxy-benzyl alcohol [periplasm]
   Genes: WP_084444114.1 or WP_084446275.1

2. 5-Dehydro-D-gluconate transport via diffusion (extracellular to periplasm)
   5-Dehydro-D-gluconate [extracellular space] <-> 5-Dehydro-D-gluconate [periplasm]

3. Acetate transport via diffusion (extracellular to periplasm)
   Acetate [extracellular space] <-> Acetate [periplasm]
   Genes: WP_084444114.1 or WP_084446275.1

4. Alpha-ketoglutarate transport via diffusion (extracellular to periplasm)
   2-Oxoglutarate [extracellular space] <-> 2-Oxoglutarate [periplasm]

5. L-asparagine transport via diffusion (extracellular to periplasm)
   L-Asparagine [extracellular space] <-> L-Asparagine [periplasm]

6. Arsenite transport via diffusion (extracellular to periplasm)
   Arsenite [extracellular space] <-> Arsenite [periplasm]

7. Butanesulfonate transport via diffusion (extracellular to periplasm)
   Butanesulfonate [extracellular space] <-> Butanesulfonate [periplasm]
   Genes: WP_084444114.1 or WP_084446275.1

8. Butyrate transport via diffusion (extracellular to periplasm)
   Butyrate (n-C4:0) [extracellular space] <-> Butyrate (n-C4:0) [periplasm]
   Genes: WP_084444114.1 or WP_084446275.1

9. Calcium (Ca+2) transport via diffusion (extracellular to periplasm), EC 3.6.3.8
   Calcium [extracellular space] <-> Calcium [periplasm]
   Genes: WP_084444114.1 or WP_084446275.1

10. Cadmium (Cd+2) transport via diffusion (extracellular to periplasm)
   Cadmium [extracellular space] <-> Cadmium [periplasm]
   Genes: WP_084444114.1 or WP_084446275.1

11. Cellobiose transport transport via diffusion extracellular to periplasm
   Cellobiose [extracellular space] <-> Cellobiose [periplasm]
   Genes: WP_084443689.1

12. Cellobiose transport via permease
   Cellobiose [periplasm] -> Cellobiose [cytosol]

13. Chloride (Cl-1) transport via diffusion (extracellular to periplasm)
   Chloride [extracellular space] <-> Chloride [periplasm]
   Genes: WP_084444114.1 or WP_084446275.1

14. CO2 transport via diffusion (extracellular to periplasm)
   CO2 [extracellular space] <-> CO2 [periplasm]
   Genes: WP_084444114.1 or WP_084446275.1

15. Cobalt (Co+2) transport via diffusion (extracellular to periplasm)
   Co2+ [extracellular space] <-> Co2+ [periplasm]
   Genes: WP_084444114.1 or WP_084446275.1

16. Copper (Cu+2) transport via diffusion (extracellular to periplasm)
   Cu2+ [extracellular space] <-> Cu2+ [periplasm]
   Genes: WP_084444114.1 or WP_084446275.1

17. Cytidine transport via diffusion (extracellular to periplasm)
   Cytidine [extracellular space] <-> Cytidine [periplasm]

18. D-arabinose transport via diffusion (extracellular to periplasm)
   D Arabinose [extracellular space] <-> D Arabinose [periplasm]
   Genes: WP_084443689.1

19. Decanoate transport via diffusion (extracellular to periplasm)
   Decanoate (n-C10:0) [extracellular space] <-> Decanoate (n-C10:0) [periplasm]

20. Deoxyguanosine transport via diffusion (extracellular to periplasm)
   Deoxyguanosine [extracellular space] <-> Deoxyguanosine [periplasm]

21. Deoxyinosine transport via diffusion (extracellular to periplasm)
   Deoxyinosine [extracellular space] <-> Deoxyinosine [periplasm]

22. Ethanesulfonate transport via diffusion (extracellular to periplasm)
   Ethanesulfonate [extracellular space] <-> Ethanesulfonate [periplasm]
   Genes: WP_084444114.1 or WP_084446275.1

23. Ethanol transport via diffusion (extracellular to periplasm)
   Ethanol [extracellular space] <-> Ethanol [periplasm]
   Genes: WP_084444114.1 or WP_084446275.1

24. Iron (II) transport via diffusion (extracellular to periplasm)
   Fe2+ [extracellular space] <-> Fe2+ [periplasm]
   Genes: WP_084444114.1 or WP_084446275.1

25. Iron (III) transport via diffusion (extracellular to periplasm)
   Fe3+ [extracellular space] <-> Fe3+ [periplasm]
   Genes: WP_084444114.1 or WP_084446275.1

26. Formate transport via diffusion (extracellular to periplasm)
   Formate [extracellular space] <-> Formate [periplasm]
   Genes: WP_084444114.1 or WP_084446275.1

27. D-fructose transport via diffusion (extracellular to periplasm)
   D-Fructose [extracellular space] <-> D-Fructose [periplasm]

28. D-fructuronate transport via diffusion (extracellular)
   D-Fructuronate [extracellular space] <-> D-Fructuronate [periplasm]

29. L-fucose transport via diffusion (extracellular to periplasm)
   L-Fucose [extracellular space] <-> L-Fucose [periplasm]

30. Glycero-3-phosphoethanolamine transport via diffusion (extracellular to periplasm)
   Sn-Glycero-3-phosphoethanolamine [extracellular space] <-> Sn-Glycero-3-phosphoethanolamine [periplasm]

31. Glycerophoglycerol transport via diffusion (extracellular to periplasm)
   Glycerophosphoglycerol [extracellular space] <-> Glycerophosphoglycerol [periplasm]

32. D-galacturonate transport via diffusion (extracellular to periplasm)
   D-Galacturonate [extracellular space] <-> D-Galacturonate [periplasm]
   Genes: WP_084444114.1 or WP_084446275.1

33. D-glucuronat transport via diffusion (extracellular to periplasm)
   D-Glucuronate [extracellular space] <-> D-Glucuronate [periplasm]
   Genes: WP_084444114.1 or WP_084446275.1

34. L-glutamine transport via diffusion (extracellular to periplasm)
   L-Glutamine [extracellular space] <-> L-Glutamine [periplasm]

35. Glycerol transport via diffusion (extracellular to periplasm)
   Glycerol [extracellular space] <-> Glycerol [periplasm]
   Genes: WP_084444114.1 or WP_084446275.1

36. Guanosine transport via diffusion (extracellular to periplasm)
   Guanosine [extracellular space] <-> Guanosine [periplasm]

37. Glutathione transport via diffusion (extracellular to periplasm)
   Reduced glutathione [extracellular space] <-> Reduced glutathione [periplasm]

38. H2O transport via diffusion (extracellular to periplasm)
   H2O [extracellular space] <-> H2O [periplasm]
   Genes: WP_084444114.1 or WP_084446275.1 or WP_084446382.1 or WP_084447536.1 (can also be spontaneous)

39. H2s transport via diffusion (extracellular to periplasm)
   Hydrogen sulfide [extracellular space] <-> Hydrogen sulfide [periplasm]

40. Hydrogen transport via diffusion (extracellular to periplasm)
   H2 [extracellular space] <-> H2 [periplasm]
   Genes: WP_084444114.1 or WP_084446275.1

41. Proton transport via diffusion (extracellular to periplasm)
   H+ [extracellular space] <-> H+ [periplasm]
   Genes: WP_084444114.1 or WP_084446275.1

42. Hexanoate transport via diffusion (extracellular to periplasm)
   Hexanoate (n-C6:0) [extracellular space] <-> Hexanoate (n-C6:0) [periplasm]

43. Hypoxanthine transport via diffusion (extracellular to periplasm)
   Hypoxanthine [extracellular space] <-> Hypoxanthine [periplasm]
   Genes: WP_084444114.1 or WP_084446275.1

44. L-idonate transport via diffusion (extracellular to periplasm)
   L-Idonate [extracellular space] <-> L-Idonate [periplasm]

45. L-isoleucine transport via diffusion (extracellular to periplasm)
   L-Isoleucine [extracellular space] <-> L-Isoleucine [periplasm]
   Genes: WP_084444114.1 or WP_084446275.1

46. Inositol transport via diffusion (extracellular to periplasm)
   Myo-Inositol [extracellular space] <-> Myo-Inositol [periplasm]

47. Isethionate transport via diffusion (extracellular to periplasm)
   Isethionic acid [extracellular space] <-> Isethionic acid [periplasm]
   Genes: WP_084444114.1 or WP_084446275.1

48. Potassium transport via diffusion (extracellular to periplasm)
   Potassium [extracellular space] <-> Potassium [periplasm]
   Genes: WP_084444114.1 or WP_084446275.1

49. Lactose transport via diffusion (extracellular to periplasm)
   Lactose [extracellular space] <-> Lactose [periplasm]

50. L-leucine transport via diffusion (extracellular to periplasm)
   L-Leucine [extracellular space] <-> L-Leucine [periplasm]
   Genes: WP_084444114.1 or WP_084446275.1

51. Methanol transport via diffusion (extracellular to periplasm)
   Methanol [extracellular space] <-> Methanol [periplasm]
   Genes: WP_084444114.1 or WP_084446275.1

52. Magnesium (Mg+2) transport via diffusion (extracellular to periplasm)
   Magnesium [extracellular space] <-> Magnesium [periplasm]
   Genes: WP_084444114.1 or WP_084446275.1

53. Manganese (Mn+2) transport via diffusion (extracellular to periplasm)
   Mn2+ [extracellular space] <-> Mn2+ [periplasm]
   Genes: WP_084444114.1 or WP_084446275.1

54. Sodium transport via diffusion (extracellular to periplasm)
   Sodium [extracellular space] <-> Sodium [periplasm]
   Genes: WP_084444114.1 or WP_084446275.1

55. Ammonia transport via diffusion (extracellular to periplasm)
   Ammonium [extracellular space] <-> Ammonium [periplasm]
   Genes: WP_084444114.1 or WP_084446275.1 (can also be spontaneous)

56. Nickel transport via diffusion (extracellular to periplasm)
   Nickel [extracellular space] <-> Nickel [periplasm]
   Genes: WP_084444114.1 or WP_084446275.1

57. Nitrite transport via diffusion (extracellular to periplasm)
   Nitrite [extracellular space] <-> Nitrite [periplasm]
   Genes: WP_084444114.1 or WP_084446275.1

58. Nitrate transport via diffusion (extracellular to periplasm)
   Nitrate [extracellular space] <-> Nitrate [periplasm]
   Genes: WP_084444114.1 or WP_084446275.1

59. Octanoate transport via diffusion (extracellular to periplasm)
   Octanoate (n-C8:0) [extracellular space] <-> Octanoate (n-C8:0) [periplasm]

60. Phosphate transport via diffusion (extracellular to periplasm)
   Phosphate [extracellular space] <-> Phosphate [periplasm]
   Genes: WP_084444114.1 or WP_084446275.1

61. Propionate transport via diffusion
   Propionate (n-C3:0) [extracellular space] <-> Propionate (n-C3:0) [periplasm]
   Genes: WP_084444114.1 or WP_084446275.1

62. Putrescine transport via diffusion (extracellular to periplasm)
   Putrescine [extracellular space] <-> Putrescine [periplasm]

63. Pyruvate transport via diffusion (extracellular to periplasm)
   Pyruvate [extracellular space] <-> Pyruvate [periplasm]
   Genes: WP_084444114.1 or WP_084446275.1

64. Raffinose transport transport via diffusion extracellular to periplasm
   Raffinose [extracellular space] <-> Raffinose [periplasm]
   Genes: WP_084443689.1

65. Shikimate transport via diffusion (extracellular to periplasm)
   Shikimate [extracellular space] <-> Shikimate [periplasm]

66. Sulfite transport via diffusion (extracellular to periplasm)
   Sulfite [extracellular space] <-> Sulfite [periplasm]
   Genes: WP_084444114.1 or WP_084446275.1

67. Sulfate transport via diffusion (extracellular to periplasm)
   Sulfate [extracellular space] <-> Sulfate [periplasm]
   Genes: WP_084444114.1 or WP_084446275.1

68. Sulfoaceate transport via diffusion (extracellular to periplasm)
   Sulfoacetate [extracellular space] <-> Sulfoacetate [periplasm]
   Genes: WP_084444114.1 or WP_084446275.1

69. Taurine transport via diffusion (extracellular to periplasm)
   Taurine [extracellular space] <-> Taurine [periplasm]
   Genes: WP_084444114.1 or WP_084446275.1

70. Thymidine transport via diffusion (extracellular to periplasm)
   Thymidine [extracellular space] <-> Thymidine [periplasm]

71. Trehalose transport via diffusion (extracellular to periplasm)
   Trehalose [extracellular space] <-> Trehalose [periplasm]

72. Thiosulfate transport via diffusion (extracellular to periplasm)
   Thiosulfate [extracellular space] <-> Thiosulfate [periplasm]
   Genes: WP_084444114.1 or WP_084446275.1

73. L-valine transport via diffusion (extracellular to periplasm)
   L-Valine [extracellular space] <-> L-Valine [periplasm]
   Genes: WP_084444114.1 or WP_084446275.1

74. Xanthosine transport via diffusion (extracellular to periplasm)
   Xanthosine [extracellular space] <-> Xanthosine [periplasm]

75. D-xylose transport via diffusion (extracellular to periplasm)
   D-Xylose [extracellular space] <-> D-Xylose [periplasm]

76. L-xylulose transport via diffusion (extracellular to periplasm)
   L-Xylulose [extracellular space] <-> L-Xylulose [periplasm]

77. Zinc (Zn+2) transport via diffusion (extracellular to periplasm)
   Zinc [extracellular space] <-> Zinc [periplasm]
   Genes: WP_084444114.1 or WP_084446275.1

Subsystem: Transport, Outer Membrane Porin